Organism: Hydrogenimonas, genome GCA_003945285.1 (Campylobacterota); 1 of 5 orthologous groups of one pathway present.

- Lpd, Dihydrolipoyl dehydrogenase (COG1249; EC 1.8.1.4): NNO_1179 (BBG65882.1, 436 aa)
  N(6)-[(R)-dihydrolipoyl]-L-lysyl-[protein] + NAD(+) = N(6)-[(R)-lipoyl]-L-lysyl-[protein] + NADH + H(+)
Not found in this genome: GcvP1 (COG0403), GcvP2 (COG1003), GcvT (COG0404), GcvH (COG0509)

Pathway or system: Glycine cleavage.
